Organism: Cucumis sativus
Source: MapMan bin assignment (MapMan store resource 536)

Genes assigned to this bin (2):
- csav3_3g031400
- csav3_7g028600

MapMan bin: RNA biosynthesis > transcriptional regulation > transcription factor (HUA2)
Identifier: 15.5.46
Parent bin: RNA biosynthesis > transcriptional regulation
